A KEGG organism pathway
Organism: Dolichospermum compactum (Prokaryotes > Bacteria > Cyanobacteriota > Dolichospermum)
The steps and any description are KEGG's general ones. This genome's genes are matched to them by orthology.
Only part of this genome's gene assignments is listed here.

[Genes]
- NIES806_35310: DNA-directed RNA polymerase subunit alpha [K03040; EC 2.7.7.6]
- rpoB (NIES806_19590): (GenBank) RNA polymerase beta subunit [K03043; EC 2.7.7.6]
- rpoC1 (NIES806_19600): (GenBank) RNA polymerase gamma subunit [K03046; EC 2.7.7.6]
- NIES806_19610: DNA-directed RNA polymerase subunit beta'' [K03046; EC 2.7.7.6]
- NIES806_16460: DNA-directed RNA polymerase subunit omega [K03060; EC 2.7.7.6]

The pathway described above: RNA polymerase - Dolichospermum compactum
KEGG pathway dcm03020
Class: Genetic Information Processing > Transcription
